Naphthalene degradation - Dietzia psychralcaliphila
KEGG pathway dpc00626
Organism: Dietzia psychralcaliphila (Prokaryotes > Bacteria > Actinomycetota > Dietzia)
Genes are placed on KEGG's reference pathway by orthology. The organism may not use every step.
Class: Metabolism > Xenobiotics biodegradation and metabolism

[Reactions]
  1-Hydroxymethylnaphthalene => 1-Naphthaldehyde. 1-Hydroxymethylnaphthalene + NAD+ <=> 1-Naphthaldehyde + NADH + H+ (R06917, EC 1.1.1.1). Catalysed by alcohol dehydrogenase, propanol-preferring: A6048_01100, A6048_13960.
  (2-Naphthyl)methanol => 2-Naphthaldehyde. (2-Naphthyl)methanol + NAD+ <=> 2-Naphthaldehyde + NADH + H+ (R06927, EC 1.1.1.1). Catalysed by alcohol dehydrogenase, propanol-preferring: A6048_01100, A6048_13960.
